# Tryptophan metabolism - Limosilactobacillus oris
KEGG pathway lor00380
Organism: Limosilactobacillus oris (Prokaryotes > Bacteria > Bacilli > Limosilactobacillus)
Genes are placed on KEGG's reference pathway by orthology. The organism may not use every step.
Class: Metabolism > Amino acid metabolism

[Reactions]
  (Indol-3-yl)acetamide => Indole-3-acetate. (Indol-3-yl)acetamide + H2O <=> Indole-3-acetate + Ammonia (R03096, EC 3.5.1.4). Catalysed by amidase: AYI71_13065.
  2-Oxoadipate => Glutaryl-CoA. 2-Oxoadipate + CoA + NAD+ <=> Glutaryl-CoA + CO2 + NADH + H+ (R01933, EC 1.2.1.-). Catalysed by dihydrolipoyl dehydrogenase: AYI71_13235.
  Acetoacetyl-CoA => Acetyl-CoA. 2 Acetyl-CoA <=> CoA + Acetoacetyl-CoA (R00238, EC 2.3.1.9). Catalysed by acetyl-CoA C-acetyltransferase: AYI71_05155, AYI71_14010.
